Cellular respiration > oxidative phosphorylation > alternative NAD(P)H dehydrogenase activities
Musa acuminata, MapMan bin assignment (PLAZA 5.0)

Identifier: 2.4.2
Parent bin: Cellular respiration > oxidative phosphorylation
Child terms with annotated genes: Cellular respiration > oxidative phosphorylation > alternative NAD(P)H dehydrogenase activities > type-II NAD(P)H dehydrogenase activities (7); Cellular respiration > oxidative phosphorylation > alternative NAD(P)H dehydrogenase activities > alternative oxidase (AOx) (5); Cellular respiration > oxidative phosphorylation > alternative NAD(P)H dehydrogenase activities > mitochondrial uncoupling protein (PUMP) (3)

Cellular respiration > oxidative phosphorylation > alternative NAD(P)H dehydrogenase activities > type-II NAD(P)H dehydrogenase activities (7):
Ma04_g40160, Ma05_g30790, Ma06_g01210, Ma06_g05780, Ma02_g03110, Ma03_g24110, Ma07_g00070

Cellular respiration > oxidative phosphorylation > alternative NAD(P)H dehydrogenase activities > alternative oxidase (AOx) (5):
Ma01_g21770, Ma06_g02890, Ma06_g03040, Ma05_g03580, Ma01_g21760

Cellular respiration > oxidative phosphorylation > alternative NAD(P)H dehydrogenase activities > mitochondrial uncoupling protein (PUMP) (3):
Ma06_g16510, Ma06_g35800, Ma09_g03570
